One subsystem of EMBL GEMs Alteromonas macleodii ATCC 27126, a genome-scale metabolic model of Alteromonas macleodii ATCC 27126: 7 reactions and 4 genes.
The model file names no subsystems; reactions are grouped by the subsystem or pathway that their identifiers have in BiGG, VMH, KEGG or MetaCyc, so a group may be only a fragment of its pathway.

reaction | equation | compartment | EC | gene rule | PMID
4 Hydroxyphenylpyruvateoxygen oxidoreductase | 3-(4-Hydroxyphenyl)pyruvate + O2 → CO2 + Homogentisate | cytosol | 1.13.11.27 | hppD | -
Homogentisateoxygen 1 2 oxidoreductase  decyclizing | O2 + Homogentisate → H+ + 4 Maleylacetoacetate | cytosol | 1.13.11.5 | hmgA | -
Maleylacetoacetate isomerase | 4 Maleylacetoacetate → 4 Fumarylacetoacetate | cytosol | 5.2.1.2 | maiA | -
Fumarylacetoacetase | H2O + 4 Fumarylacetoacetate → Acetoacetate + Fumarate + H+ | cytosol | 3.7.1.2 | - | -
4 carboxy 2 hydroxymuconate 6 semialdehyde dehydrogenase | H2O + NAD+ + 2-Hydroxy-5-carboxymethylmuconate-Semialdehyde → 2 H+ + NADH + 5-Carboxymethyl-2-hydroxymuconate | cytosol | 1.2.1.60 | - | -
2-hydroxyhepta-2,4-diene-1,7-dioate isomerase | 2-Hydroxyhepta-2-4-dienedioate ⇌ 2-Oxohept-3-ene-1,7-dioate | cytosol | - | VYL93_RS00315 | -
2-oxo-hept-3-ene-1,7-dioate hydratase | H2O + 2-Oxohept-3-ene-1,7-dioate → 2,4-Dihydroxyhept-2-enedioate | cytosol | 4.2.1.- | - | -

Subsystem: Tyrosine metabolism